Molybdopterin biosynthesis in Anaerocolumna cellulosilytica

Class: Cofactor biosynthesis. Proteins placed by automatic annotation (unreviewed entries).

Member: molybdopterin molybdotransferase (EC 2.10.1.1). Genes: acsn021_40680 (A0A6S6R579)
  adenylyl-molybdopterin + molybdate = Mo-molybdopterin + AMP + H(+) [RHEA:35047]
Member: GTP 3',8-cyclase (EC 4.1.99.22). Genes: moaA (acsn021_20610, A0A6S6R4W1)
  GTP + AH2 + S-adenosyl-L-methionine = (8S)-3',8-cyclo-7,8-dihydroguanosine 5'-triphosphate + 5'-deoxyadenosine + L-methionine + A + H(+) [RHEA:49576]
Member: cyclic pyranopterin monophosphate synthase (EC 4.6.1.17). Genes: moaC (acsn021_20600, A0A6S6R621)
  (8S)-3',8-cyclo-7,8-dihydroguanosine 5'-triphosphate = cyclic pyranopterin phosphate + diphosphate [RHEA:49580]
Other members. Genes: acsn021_20630 (A0A6S6QV54)
